# Taurine and hypotaurine metabolism - Drosophila willistoni
KEGG pathway dwi00430
Organism: Drosophila willistoni (Eukaryotes > Animals > Insects > Diptera)
The steps and any description are KEGG's general ones. This genome's genes are matched to them by orthology.
Class: Metabolism > Metabolism of other amino acids

[Reactions]
* L-Cysteine => 3-Sulfino-L-alanine. L-Cysteine + Oxygen <=> 3-Sulfino-L-alanine (R00893, EC 1.13.11.20). Catalysed by cysteine dioxygenase: 6640453.
* L-Cysteate => Taurine. L-Cysteate <=> Taurine + CO2 (R01682, EC 4.1.1.15, 4.1.1.29). Catalysed by glutamate decarboxylase: Gad1 (6645464); sulfinoalanine decarboxylase / aspartate 1-decarboxylase: 6638744, black (6644071).
* Taurine => 5-L-Glutamyl-taurine. (5-L-Glutamyl)-peptide + Taurine <=> Peptide + 5-L-Glutamyl-taurine (R01687, EC 2.3.2.2). Catalysed by gamma-glutamyltranspeptidase / glutathione hydrolase / leukotriene-C4 hydrolase: 6644501, 6649045, 6649070, 6653020.
* 3-Sulfino-L-alanine => Hypotaurine. 3-Sulfino-L-alanine <=> Hypotaurine + CO2 (R02466, EC 4.1.1.15, 4.1.1.29). Catalysed by glutamate decarboxylase: Gad1; sulfinoalanine decarboxylase / aspartate 1-decarboxylase: 6638744, black.
* Cysteamine => Hypotaurine. Cysteamine + Oxygen <=> Hypotaurine (R02467, EC 1.13.11.19). Catalysed by cysteamine dioxygenase: 6643155.
